Protein homeostasis > ubiquitin-proteasome system > ubiquitin-fold protein deconjugation > RUB deconjugation > COP9 signalosome complex > component CSN6
Physcomitrium patens, MapMan bin assignment (MapMan store resource 542)

Identifier: 19.2.3.3.1.6
Parent bin: Protein homeostasis > ubiquitin-proteasome system > ubiquitin-fold protein deconjugation > RUB deconjugation > COP9 signalosome complex

Genes assigned to this bin (1):
- pp3c14_22830v3.1
